AGORA2 Achromobacter insuavis AXX A: Transport, periplasmatic (part 1 of 2)
Organism: Achromobacter insuavis AXX A
301 reactions.

- 2-Dehydro-3-deoxy-D-gluconate [extracellular space] <=> 2-Dehydro-3-deoxy-D-gluconate [periplasm]. 2-Dehydro-3-deoxy-D-gluconate diffusion extracellular to periplasm, no gene assigned.
- 2-Dehydro-3-deoxy-D-gluconate [periplasm] + H+ [periplasm] <=> 2-Dehydro-3-deoxy-D-gluconate [cytosol] + H+ [cytosol]. 2-dehydro-3-deoxy-D-gluconate transport via proton symport, reversible, periplasmatic, no gene assigned.
- 2-Demethylmenaquinone 8 [extracellular space] <=> 2-Demethylmenaquinone 8 [periplasm]. 2-Demethylmenaquinone 8 diffusion extracellular to periplasm, no gene assigned.
- 2-Demethylmenaquinone 8 [periplasm] + ATP [cytosol] + H2O [cytosol] => 2-Demethylmenaquinone 8 [cytosol] + ADP [cytosol] + H+ [cytosol] + phosphate [cytosol]. 2-Demethylmenaquinone 8 uptake via ABC transporter, periplasmatic, no gene assigned.
- 2-Hydroxyphenylacetate [extracellular space] <=> 2-Hydroxyphenylacetate [periplasm]. 2-Hydroxyphenylacetate diffusion extracellular to periplasm, no gene assigned.
- 2-Hydroxyphenylacetate [periplasm] + H+ [periplasm] <=> 2-Hydroxyphenylacetate [cytosol] + H+ [cytosol]. 2-Hydroxyphenylacetate transport in via proton symport reversible, periplasmatic, no gene assigned.
- 4-Aminobutanoate [extracellular space] <=> 4-Aminobutanoate [periplasm]. 4-Aminobutanoate diffusion extracellular to periplasm, no gene assigned.
- 4-Aminobutanoate [periplasm] + H+ [periplasm] <=> 4-Aminobutanoate [cytosol] + H+ [cytosol]. Transport of 4-Aminobutyrate  via Proton Symport, Reversible, periplasmatic, no gene assigned.
- 5-Fluorouracil [extracellular space] <=> 5-Fluorouracil [periplasm]. 5-Fluorouracil diffusion extracellular to periplasm, no gene assigned.
- 5-Fluorouracil [periplasm] <=> 5-Fluorouracil [cytosol]. 5-Fluorouracil transport via Faciliated Diffusion, periplasmatic, no gene assigned.
- Acetoacetate [extracellular space] <=> Acetoacetate [periplasm]. acetoacetate diffusion extracellular to periplasm, no gene assigned.
- Acetoacetate [periplasm] + H+ [periplasm] <=> Acetoacetate [cytosol] + H+ [cytosol]. Acetoacetate Transport via Proton Symport, periplasmatic, no gene assigned.
- N-acetyl-D-glucosamine [extracellular space] <=> N-acetyl-D-glucosamine [periplasm]. N-acetyl-D-glucosamine diffusion extracellular to periplasm, no gene assigned.
- N-acetyl-D-glucosamine [periplasm] + Phosphoenolpyruvate [cytosol] => N-acetyl-D-glucosamine 6-phosphate(2-) [cytosol] + Pyruvate [cytosol]. N-Acetyl-D-glucosamine transport via PEP:Pyr PTS, periplasmatic, no gene assigned.
- Acetate [extracellular space] <=> Acetate [periplasm]. acetate diffusion extracellular to periplasm, no gene assigned.
- Acetate [periplasm] <=> Acetate [cytosol]. acetate transporter, periplasmatic, no gene assigned.
- Adenosylcobalamin [extracellular space] <=> Adenosylcobalamin [periplasm]. Adenosylcobalamin diffusion extracellular to periplasm, no gene assigned.
- Adenosylcobalamin [periplasm] + ATP [cytosol] + H2O [cytosol] => Adenosylcobalamin [cytosol] + ADP [cytosol] + H+ [cytosol] + phosphate [cytosol]. Adenosylcobalamin transport via ABC system, periplasmatic, no gene assigned.
- 2-Oxoglutarate [extracellular space] <=> 2-Oxoglutarate [periplasm]. 2-Oxoglutarate diffusion extracellular to periplasm, no gene assigned.
- 2-Oxoglutarate [periplasm] + H+ [periplasm] <=> 2-Oxoglutarate [cytosol] + H+ [cytosol]. 2-oxoglutarate reversible transport via symport, periplasmatic, no gene assigned.
- L-alanyl-L-aspartate [extracellular space] <=> L-alanyl-L-aspartate [periplasm]. L-alanyl-L-aspartate diffusion extracellular to periplasm, no gene assigned.
- L-alanyl-L-aspartate [periplasm] + ATP [cytosol] + H2O [cytosol] => ADP [cytosol] + L-alanyl-L-aspartate [cytosol] + H+ [cytosol] + phosphate [cytosol]. L-alanyl-L-aspartate transport via ABC system, periplasmatic, no gene assigned.
- L-alanyl-L-glutamine [extracellular space] <=> L-alanyl-L-glutamine [periplasm]. L-alanyl-L-glutamine diffusion extracellular to periplasm, no gene assigned.
- L-alanyl-L-glutamine [periplasm] + ATP [cytosol] + H2O [cytosol] => ADP [cytosol] + L-alanyl-L-glutamine [cytosol] + H+ [cytosol] + phosphate [cytosol]. L-alanyl-L-glutamine transport via ABC system, periplasmatic, no gene assigned.
- L-alanyl-L-glutamate [extracellular space] <=> L-alanyl-L-glutamate [periplasm]. L-alanyl-L-glutamate diffusion extracellular to periplasm, no gene assigned.
- L-alanyl-L-glutamate [periplasm] + ATP [cytosol] + H2O [cytosol] => ADP [cytosol] + L-alanyl-L-glutamate [cytosol] + H+ [cytosol] + phosphate [cytosol]. L-alanyl-L-glutamate transport via ABC system, periplasmatic, no gene assigned.
- L-alanylglycine [extracellular space] <=> L-alanylglycine [periplasm]. L-alanylglycine diffusion extracellular to periplasm, no gene assigned.
- L-alanylglycine [periplasm] + ATP [cytosol] + H2O [cytosol] => ADP [cytosol] + L-alanylglycine [cytosol] + H+ [cytosol] + phosphate [cytosol]. L-alanylglycine transport via ABC system, periplasmatic, no gene assigned.
- L-alanyl-L-histidine [extracellular space] <=> L-alanyl-L-histidine [periplasm]. L-alanyl-L-histidine diffusion extracellular to periplasm, no gene assigned.
- L-alanyl-L-histidine [periplasm] + ATP [cytosol] + H2O [cytosol] => ADP [cytosol] + L-alanyl-L-histidine [cytosol] + H+ [cytosol] + phosphate [cytosol]. L-alanyl-L-histidine transport via ABC system, periplasmatic, no gene assigned.
- L-alanyl-L-leucine [extracellular space] <=> L-alanyl-L-leucine [periplasm]. L-alanyl-L-leucine diffusion extracellular to periplasm, no gene assigned.
- L-alanyl-L-leucine [periplasm] + ATP [cytosol] + H2O [cytosol] => ADP [cytosol] + L-alanyl-L-leucine [cytosol] + H+ [cytosol] + phosphate [cytosol]. L-alanyl-L-leucine transport via ABC system, periplasmatic, no gene assigned.
- L-alanyl-L-threonine [extracellular space] <=> L-alanyl-L-threonine [periplasm]. L-alanyl-L-threonine diffusion extracellular to periplasm, no gene assigned.
- L-alanyl-L-threonine [periplasm] + ATP [cytosol] + H2O [cytosol] => ADP [cytosol] + L-alanyl-L-threonine [cytosol] + H+ [cytosol] + phosphate [cytosol]. L-alanyl-L-threonine transport via ABC system, periplasmatic, no gene assigned.
- L-alanine [extracellular space] <=> L-alanine [periplasm]. L-alanine diffusion extracellular to periplasm, no gene assigned.
- L-alanine [periplasm] + H+ [periplasm] <=> L-alanine [cytosol] + H+ [cytosol]. L-Alanine Reversible Transport via Proton Symport, periplasmatic, no gene assigned.
- Allantoin [extracellular space] <=> Allantoin [periplasm]. Allantoin diffusion extracellular to periplasm, no gene assigned.
- Allantoin [periplasm] + H+ [periplasm] <=> Allantoin [cytosol] + H+ [cytosol]. Allatoin transport in via proton symport, periplasmatic, no gene assigned.
- L-arabinose [extracellular space] <=> L-arabinose [periplasm]. L-arabinose diffusion extracellular to periplasm, no gene assigned.
- L-arabinose [periplasm] + ATP [cytosol] + H2O [cytosol] => ADP [cytosol] + L-arabinose [cytosol] + H+ [cytosol] + phosphate [cytosol]. L-arabinose transport via ABC system, periplasmatic (EC 3.6.3.17), no gene assigned.
- Arbutin [extracellular space] <=> Arbutin [periplasm]. Arbutin diffusion extracellular to periplasm, no gene assigned.
- Arbutin [periplasm] + Phosphoenolpyruvate [cytosol] => Arbutin 6-phosphate [cytosol] + Pyruvate [cytosol]. arbutin transport via PEP:Pyr PTS, periplasmatic, no gene assigned.
- arsenite [extracellular space] <=> arsenite [periplasm]. arsenite diffusion extracellular to periplasm, no gene assigned.
- arsenite [periplasm] <=> arsenite [cytosol]. arsenite transport via diffusion, periplasmatic, no gene assigned.
- arsenate [extracellular space] <=> arsenate [periplasm]. arsenate diffusion extracellular to periplasm, no gene assigned.
- arsenate [periplasm] <=> arsenate [cytosol]. Arsenate transport via permease, periplasmatic, no gene assigned.
- L-aspartate [extracellular space] <=> L-aspartate [periplasm]. L-aspartate diffusion extracellular to periplasm, no gene assigned.
- L-aspartate [periplasm] + ATP [cytosol] + H2O [cytosol] => ADP [cytosol] + L-aspartate [cytosol] + H+ [cytosol] + phosphate [cytosol]. L-aspartate transport via ABC system, periplasmatic (EC 3.6.3.21), no gene assigned.
- L-aspartate [periplasm] + H+ [periplasm] <=> L-aspartate [cytosol] + H+ [cytosol]. L-aspartate reversible transport via proton symport, periplasmatic, no gene assigned.
- (R)-3-hydroxybutyrate [extracellular space] <=> (R)-3-hydroxybutyrate [periplasm]. (R)-3-hydroxybutyrate diffusion extracellular to periplasm, no gene assigned.
- (R)-3-hydroxybutyrate [periplasm] <=> (R)-3-hydroxybutyrate [cytosol]. Transport of (R)-3-hydroxybutanoate [extraorganism-cytosol](passive), periplasmatic, no gene assigned.
- Biotin [extracellular space] <=> Biotin [periplasm]. Biotin diffusion extracellular to periplasm, no gene assigned.
- ATP [cytosol] + Biotin [periplasm] + H2O [cytosol] => ADP [cytosol] + Biotin [cytosol] + H+ [cytosol] + phosphate [cytosol]. Biotin transport via ABC system, periplasmatic, no gene assigned.
- butanesulfonate [extracellular space] <=> butanesulfonate [periplasm]. butanesulfonate diffusion extracellular to periplasm, no gene assigned.
- ATP [cytosol] + butanesulfonate [periplasm] + H2O [cytosol] => ADP [cytosol] + butanesulfonate [cytosol] + H+ [cytosol] + phosphate [cytosol]. butanesulfonate transport via ABC system, periplasmatic, no gene assigned.
- Butyrate [extracellular space] <=> Butyrate [periplasm]. butyrate diffusion extracellular to periplasm, no gene assigned.
- Butyrate [periplasm] + H+ [periplasm] <=> Butyrate [cytosol] + H+ [cytosol]. Butyrate Transport via Proton Symport, Reversible, periplasmatic, no gene assigned.
- Benzamide [periplasm] + H+ [periplasm] <=> Benzamide [cytosol] + H+ [cytosol]. Benzamide transport via proton symport, periplasm, no gene assigned.
- benzoate [cytosol] => benzoate [periplasm]. beta-glucuronidase reaction product export Benzoate, periplasmatic, no gene assigned.
- benzoate [extracellular space] <=> benzoate [periplasm]. benzoate diffusion extracellular to periplasm, no gene assigned.
- calcium(2+) [extracellular space] <=> calcium(2+) [periplasm]. calcium(2+) diffusion extracellular to periplasm (EC 3.6.3.8), no gene assigned.
- calcium(2+) [periplasm] + H+ [cytosol] => calcium(2+) [cytosol] + H+ [periplasm]. Calcium transport via proton antiport, irreversible, periplasmatic, no gene assigned.
- Cob(I)alamin [extracellular space] <=> Cob(I)alamin [periplasm]. Cob(I)alamin diffusion extracellular to periplasm, no gene assigned.
- ATP [cytosol] + Cob(I)alamin [periplasm] + H2O [cytosol] => ADP [cytosol] + Cob(I)alamin [cytosol] + H+ [cytosol] + phosphate [cytosol]. Cob(1)alamin transport via ABC system, periplasmatic (EC 3.6.3.33), no gene assigned.
- Cob(II)alamin [extracellular space] <=> Cob(II)alamin [periplasm]. Cob(II)alamin diffusion extracellular to periplasm, no gene assigned.
- ATP [cytosol] + Cob(II)alamin [periplasm] + H2O [cytosol] => ADP [cytosol] + Cob(II)alamin [cytosol] + H+ [cytosol] + phosphate [cytosol]. Cob(II)alamin transport via ABC system, periplasmatic, no gene assigned.
- ATP [cytosol] + Cadmium [cytosol] + H2O [cytosol] => ADP [cytosol] + Cadmium [periplasm] + H+ [cytosol] + phosphate [cytosol]. cadmium transport out via ABC system, periplasmatic, no gene assigned.
- Cadmium [cytosol] + H+ [periplasm] + potassium [periplasm] <=> Cadmium [periplasm] + H+ [cytosol] + potassium [cytosol]. cadmium transport out via antiport, reversible, periplasmatic, no gene assigned.
- Cadmium [extracellular space] <=> Cadmium [periplasm]. Cadmium diffusion extracellular to periplasm, no gene assigned.
- potassium [periplasm] <=> potassium [cytosol]. potassium transport via uniport reversible (facilitated diffusion), periplasmatic, no gene assigned.
- H+ [periplasm] + potassium [cytosol] => H+ [cytosol] + potassium [periplasm]. potassium proton antiporter irreversible, periplasmatic, no gene assigned.
- potassium [extracellular space] <=> potassium [periplasm]. potassium diffusion extracellular to periplasm, no gene assigned.
- H+ [periplasm] + potassium [periplasm] + Zinc [cytosol] <=> H+ [cytosol] + potassium [cytosol] + Zinc [periplasm]. ZN2t4, periplasmatic, no gene assigned.
- Zinc [extracellular space] <=> Zinc [periplasm]. Zinc diffusion extracellular to periplasm, no gene assigned.
- ATP [cytosol] + H2O [cytosol] + Zinc [periplasm] => ADP [cytosol] + H+ [cytosol] + phosphate [cytosol] + Zinc [cytosol]. zinc transport via ABC system, periplasmatic (EC 3.6.3.5), no gene assigned.
- cellobiose [extracellular space] <=> cellobiose [periplasm]. cellobiose diffusion extracellular to periplasm, no gene assigned.
- cellobiose [periplasm] + Phosphoenolpyruvate [cytosol] => 6-Phospho-beta-D-glucosyl-(1,4)-D-glucose [cytosol] + Pyruvate [cytosol]. cellobiose transport via PEPPyr PTS, periplasmatic, no gene assigned.
- L-cysteinylglycine [extracellular space] <=> L-cysteinylglycine [periplasm]. L-cysteinylglycine diffusion extracellular to periplasm, no gene assigned.
- ATP [cytosol] + L-cysteinylglycine [periplasm] + H2O [cytosol] => ADP [cytosol] + L-cysteinylglycine [cytosol] + H+ [cytosol] + phosphate [cytosol]. L-cysteinylglycine transport via ABC system, periplasmatic, no gene assigned.
- Choline [extracellular space] <=> Choline [periplasm]. Choline diffusion extracellular to periplasm, no gene assigned.
- Choline [periplasm] + H+ [periplasm] <=> Choline [cytosol] + H+ [cytosol]. choline transport via proton symport, reversible, periplasmatic, no gene assigned.
- Citrate [extracellular space] <=> Citrate [periplasm]. Citrate diffusion extracellular to periplasm, no gene assigned.
- Citrate [periplasm] + H+ [periplasm] => Citrate [cytosol] + H+ [cytosol]. citrate transport in via proton symport, periplasmatic, no gene assigned.
- ATP [cytosol] + 2 Citrate [periplasm] + Fe3+ [periplasm] + H2O [cytosol] => ADP [cytosol] + 2 Citrate [cytosol] + Fe3+ [cytosol] + H+ [cytosol] + phosphate [cytosol]. iron (III) dicitrate transport via ABC system, periplasmatic, no gene assigned.
- Chloride [extracellular space] <=> Chloride [periplasm]. Chloride diffusion extracellular to periplasm, no gene assigned.
- Chloride [periplasm] <=> Chloride [cytosol]. Major Facilitator(MFS) TCDB:2.A.1.14.6, periplasmatic, no gene assigned.
- CO2 [extracellular space] <=> CO2 [periplasm]. carbon dioxide diffusion extracellular to periplasm, no gene assigned.
- CO2 [periplasm] <=> CO2 [cytosol]. CO2 Transporter via Diffusion, periplasmatic, no gene assigned.
- Co2+ [extracellular space] <=> Co2+ [periplasm]. Co2+ diffusion extracellular to periplasm, no gene assigned.
- Co2+ [cytosol] <=> Co2+ [periplasm]. cobalt transport in/out via permease (no H+), periplasmatic, no gene assigned.
- cytosine [extracellular space] <=> cytosine [periplasm]. cytosine diffusion extracellular to periplasm, no gene assigned.
- cytosine [periplasm] + H+ [periplasm] => cytosine [cytosol] + H+ [cytosol]. cytosine transport in via proton symport, periplasmatic, no gene assigned.
- Cu2+ [extracellular space] <=> Cu2+ [periplasm]. Cu2+ diffusion extracellular to periplasm, no gene assigned.
- ATP [cytosol] + Cu2+ [periplasm] + H2O [cytosol] => ADP [cytosol] + Cu2+ [cytosol] + H+ [cytosol] + phosphate [cytosol]. Copper transport via ABC system, periplasmatic, no gene assigned.
- ATP [cytosol] + Cu2+ [cytosol] + H2O [cytosol] => ADP [cytosol] + Cu2+ [periplasm] + H+ [cytosol] + phosphate [cytosol]. Copper export via ATPase, periplasmatic, no gene assigned.
- 2,3-dihydroxicinnamic acid [extracellular space] <=> 2,3-dihydroxicinnamic acid [periplasm]. 2,3-dihydroxicinnamic acid diffusion extracellular to periplasm, no gene assigned.
- 2,3-dihydroxicinnamic acid [periplasm] + H+ [periplasm] <=> 2,3-dihydroxicinnamic acid [cytosol] + H+ [cytosol]. 2,3-dihydroxicinnamic acid transport in via proton symport reversible, periplasmatic, no gene assigned.
- 3-(2,3-Dihydroxyphenyl)propanoate [extracellular space] <=> 3-(2,3-Dihydroxyphenyl)propanoate [periplasm]. 3-(2,3-Dihydroxyphenyl)propanoate diffusion extracellular to periplasm, no gene assigned.
- 3-(2,3-Dihydroxyphenyl)propanoate [periplasm] + H+ [periplasm] <=> 3-(2,3-Dihydroxyphenyl)propanoate [cytosol] + H+ [cytosol]. 3-(2,3-Dihydroxyphenyl)propanoate transport in via proton symport reversible, periplasmatic, no gene assigned.
- 2-deoxy-D-ribose [extracellular space] <=> 2-deoxy-D-ribose [periplasm]. 2-deoxy-D-ribose diffusion extracellular to periplasm, no gene assigned.
- ATP [cytosol] + 2-deoxy-D-ribose [periplasm] + H2O [cytosol] => ADP [cytosol] + 2-deoxy-D-ribose [cytosol] + H+ [cytosol] + phosphate [cytosol]. Deoxyribose transport via ABC system, periplasmatic, no gene assigned.
- ethanesulfonate [extracellular space] <=> ethanesulfonate [periplasm]. ethanesulfonate diffusion extracellular to periplasm, no gene assigned.
- ATP [cytosol] + ethanesulfonate [periplasm] + H2O [cytosol] => ADP [cytosol] + ethanesulfonate [cytosol] + H+ [cytosol] + phosphate [cytosol]. ethanesulfonate transport via ABC system, periplasmatic, no gene assigned.
- 5-Fluorocytosine [extracellular space] <=> 5-Fluorocytosine [periplasm]. 5-Fluorocytosine diffusion extracellular to periplasm, no gene assigned.
- 5-Fluorocytosine [periplasm] <=> 5-Fluorocytosine [cytosol]. 5-fluorocytosine transport via Faciliated Diffusion, periplasmatic, no gene assigned.
- Fe2+ [extracellular space] <=> Fe2+ [periplasm]. Fe2+ diffusion extracellular to periplasm, no gene assigned.
- ATP [cytosol] + Fe2+ [periplasm] + H2O [cytosol] => ADP [cytosol] + Fe2+ [cytosol] + H+ [cytosol] + phosphate [cytosol]. iron (II) transport via ABC system, periplasmatic, no gene assigned.
- Fe3+ [extracellular space] <=> Fe3+ [periplasm]. Fe3+ diffusion extracellular to periplasm, no gene assigned.
- ATP [cytosol] + Fe3+ [periplasm] + H2O [cytosol] => ADP [cytosol] + Fe3+ [cytosol] + H+ [cytosol] + phosphate [cytosol]. iron (III) transport via ABC system, periplasmatic (EC 3.6.3.30), no gene assigned.
- D-Fructose [extracellular space] <=> D-Fructose [periplasm]. D-Fructose diffusion extracellular to periplasm, no gene assigned.
- D-Fructose [periplasm] + Phosphoenolpyruvate [cytosol] => D-Fructose 1-phosphate [cytosol] + Pyruvate [cytosol]. D-fructose transport via PEP:Pyr PTS, periplasmatic, no gene assigned.
- Fumarate [extracellular space] <=> Fumarate [periplasm]. Fumarate diffusion extracellular to periplasm, no gene assigned.
- Fumarate [periplasm] + H+ [periplasm] <=> Fumarate [cytosol] + H+ [cytosol]. fumarate reversible transport via symport, periplasmatic, no gene assigned.
- D-Galactonate [extracellular space] <=> D-Galactonate [periplasm]. D-Galactonate diffusion extracellular to periplasm, no gene assigned.
- D-Galactonate [periplasm] + H+ [periplasm] <=> D-Galactonate [cytosol] + H+ [cytosol]. D-galactonate transport via proton symport, reversible, periplasmatic, no gene assigned.
- galactitol [extracellular space] <=> galactitol [periplasm]. galactitol diffusion extracellular to periplasm, no gene assigned.
- galactitol [periplasm] + Phosphoenolpyruvate [cytosol] => Galactitol 1-phosphate [cytosol] + Pyruvate [cytosol]. Galactitol transport via PEP:Pyr PTS, periplasmatic, no gene assigned.
- D-Glucosamine [extracellular space] <=> D-Glucosamine [periplasm]. D-Glucosamine diffusion extracellular to periplasm, no gene assigned.
- D-Glucosamine [periplasm] + Phosphoenolpyruvate [cytosol] => D-Glucosamine 6-phosphate [cytosol] + Pyruvate [cytosol]. D-glucosamine transport via PEP:Pyr PTS, periplasmatic, no gene assigned.
- glycolaldehyde [extracellular space] <=> glycolaldehyde [periplasm]. glycolaldehyde diffusion extracellular to periplasm, no gene assigned.
- glycolaldehyde [periplasm] <=> glycolaldehyde [cytosol]. Glycoaldehydye reversible transport, periplasmatic, no gene assigned.
- D-gluconate [extracellular space] <=> D-gluconate [periplasm]. D-gluconate diffusion extracellular to periplasm, no gene assigned.
- D-gluconate [periplasm] + H+ [periplasm] <=> D-gluconate [cytosol] + H+ [cytosol]. D-gluconate transport via proton symport, reversible, periplasmatic, no gene assigned.
- D-glucose [extracellular space] <=> D-glucose [periplasm]. D-glucose diffusion extracellular to periplasm, no gene assigned.
- ATP [cytosol] + D-glucose [periplasm] + H2O [cytosol] => ADP [cytosol] + D-glucose [cytosol] + H+ [cytosol] + phosphate [cytosol]. D-glucose transport via ABC system, periplasmatic (EC 3.6.3.17), no gene assigned.
- D-glucose [periplasm] + Phosphoenolpyruvate [cytosol] => D-Glucose 6-phosphate [cytosol] + Pyruvate [cytosol]. D-glucose transport via PEP:Pyr PTS, periplasmatic, no gene assigned.
- L-glutamine [extracellular space] <=> L-glutamine [periplasm]. L-glutamine diffusion extracellular to periplasm, no gene assigned.
- L-glutamate [extracellular space] <=> L-glutamate [periplasm]. L-glutamate diffusion extracellular to periplasm, no gene assigned.
- ATP [cytosol] + L-glutamate [periplasm] + H2O [cytosol] => ADP [cytosol] + L-glutamate [cytosol] + H+ [cytosol] + phosphate [cytosol]. L-glutamate transport via ABC system, periplasmatic (EC 3.6.3.21), no gene assigned.
- L-glutamate [periplasm] + H+ [periplasm] <=> L-glutamate [cytosol] + H+ [cytosol]. L-glutamate transport via proton symport, reversible, periplasmatic, no gene assigned.
- L-glutamate [periplasm] + Sodium [periplasm] => L-glutamate [cytosol] + Sodium [cytosol]. Major Facilitator (Mfs) Tcdb:2.A.18.6.3, periplasmatic, no gene assigned.
- Glycyl-L-asparagine [extracellular space] <=> Glycyl-L-asparagine [periplasm]. Glycyl-L-asparagine diffusion extracellular to periplasm, no gene assigned.
- ATP [cytosol] + Glycyl-L-asparagine [periplasm] + H2O [cytosol] => ADP [cytosol] + Glycyl-L-asparagine [cytosol] + H+ [cytosol] + phosphate [cytosol]. Glycyl-L-asparagine transport via ABC system, periplasmatic, no gene assigned.
- Glycyl-L-aspartate [extracellular space] <=> Glycyl-L-aspartate [periplasm]. Glycyl-L-aspartate diffusion extracellular to periplasm, no gene assigned.
- ATP [cytosol] + Glycyl-L-aspartate [periplasm] + H2O [cytosol] => ADP [cytosol] + Glycyl-L-aspartate [cytosol] + H+ [cytosol] + phosphate [cytosol]. Glycyl-L-aspartate transport via ABC system, periplasmatic, no gene assigned.
- glycine betaine [extracellular space] <=> glycine betaine [periplasm]. glycine betaine diffusion extracellular to periplasm, no gene assigned.
- ATP [cytosol] + glycine betaine [periplasm] + H2O [cytosol] => ADP [cytosol] + glycine betaine [cytosol] + H+ [cytosol] + phosphate [cytosol]. Glycine betaine transport via ABC system, periplasmatic, no gene assigned.
- Glycerol 3-phosphate [extracellular space] <=> Glycerol 3-phosphate [periplasm]. Glycerol 3-phosphate diffusion extracellular to periplasm, no gene assigned.
- ATP [cytosol] + Glycerol 3-phosphate [periplasm] + H2O [cytosol] => ADP [cytosol] + Glycerol 3-phosphate [cytosol] + H+ [cytosol] + phosphate [cytosol]. sn-Glycerol 3-phosphate transport via ABC system, periplasmatic (EC 3.6.3.20), no gene assigned.
- Gly-Cys [extracellular space] <=> Gly-Cys [periplasm]. Gly-Cys diffusion extracellular to periplasm, no gene assigned.
- ATP [cytosol] + Gly-Cys [periplasm] + H2O [cytosol] => ADP [cytosol] + Gly-Cys [cytosol] + H+ [cytosol] + phosphate [cytosol]. Gly-Cys ABC transporter, periplasmatic, no gene assigned.
- Glycyl-L-glutamine [extracellular space] <=> Glycyl-L-glutamine [periplasm]. Glycyl-L-glutamine diffusion extracellular to periplasm, no gene assigned.
- ATP [cytosol] + Glycyl-L-glutamine [periplasm] + H2O [cytosol] => ADP [cytosol] + Glycyl-L-glutamine [cytosol] + H+ [cytosol] + phosphate [cytosol]. Glycyl-L-glutamine transport via ABC system, periplasmatic, no gene assigned.
- Glycyl-L-glutamate [extracellular space] <=> Glycyl-L-glutamate [periplasm]. Glycyl-L-glutamate diffusion extracellular to periplasm, no gene assigned.
- ATP [cytosol] + Glycyl-L-glutamate [periplasm] + H2O [cytosol] => ADP [cytosol] + Glycyl-L-glutamate [cytosol] + H+ [cytosol] + phosphate [cytosol]. Glycyl-L-glutamate transport via ABC system, periplasmatic, no gene assigned.
- Glycylleucine [extracellular space] <=> Glycylleucine [periplasm]. Glycylleucine diffusion extracellular to periplasm, no gene assigned.
- Glycylleucine [periplasm] + H+ [periplasm] => Glycylleucine [cytosol] + H+ [cytosol]. Transport of Glycylleucine by the Apical Pept1 Amino Acid Transporters, periplasmatic, no gene assigned.